A KEGG organism pathway
Organism: Monodelphis domestica (gray short-tailed opossum) (Eukaryotes > Animals > Mammals > Didelphimorphia)
The steps and any description are KEGG's general ones. This genome's genes are matched to them by orthology.

Interactions and regulation (reference wiring, genes placed by orthology):
  Ultra-long-chain omega-hydroxy fatty acid binds the complex of KRT3 group (KRT3, KRT4, KRT79, KRT81, KRT5, KRT86, KRT83, KRT1, KRT7, 100009847 [KRT2], 100012288 [KRT2], 100026882 [KRT2]) + DSG1 group (DSG1, DSG2, DSG3, DSG4).

Genes:
  SPTLC2 (100022019): serine palmitoyltransferase long chain base subunit 2 [K00654; EC 2.3.1.50]
  SPTLC1 (100027691): serine palmitoyltransferase long chain base subunit 1 [K00654; EC 2.3.1.50]
  SPTLC3 (100031613): serine palmitoyltransferase long chain base subunit 3 [K00654; EC 2.3.1.50]
  UGCG (100018046): UDP-glucose ceramide glucosyltransferase [K00720; EC 2.4.1.80]
  GBA1 (100022104): glucosylceramidase beta [K01201; EC 3.2.1.45]
  FURIN (100014434): furin, paired basic amino acid cleaving enzyme [K01349; EC 3.4.21.75]
  CAPN1 (100030405): calpain 1 [K01367; EC 3.4.22.52]
  BLMH (100015608): bleomycin hydrolase [K01372; EC 3.4.22.40]
  PADI3 (100017366): protein-arginine deiminase type-3 [K01481; EC 3.5.3.15]
  PADI1 (100026075): protein-arginine deiminase type-1 [K01481; EC 3.5.3.15]
  PADI2 (100026094): protein-arginine deiminase type-2 [K01481; EC 3.5.3.15]
  103097074: protein-arginine deiminase type-4-like [K01481; EC 3.5.3.15]
  HAL (100012617): histidine ammonia-lyase [K01745; EC 4.3.1.3]
  PPP2R1B (100026516): protein phosphatase 2 scaffold subunit Abeta [K03456]
  PPP2R1A (100028805): protein phosphatase 2 scaffold subunit Aalpha [K03456]
  PPP2R2C (100014202): protein phosphatase 2 regulatory subunit Bgamma [K04354]
  PPP2R2A (100018121): protein phosphatase 2 regulatory subunit Balpha [K04354]
  PPP2R2B (100023749): protein phosphatase 2 regulatory subunit Bbeta [K04354]
  PPP2R2D (100023958): serine/threonine-protein phosphatase 2A 55 kDa regulatory subunit [K04354]
  PPP2CB (100012652): protein phosphatase 2 catalytic subunit beta [K04382; EC 3.1.3.16]
  PPP2CA (100017519): protein phosphatase 2 catalytic subunit alpha [K04382; EC 3.1.3.16]
  CASP14 (100012133): caspase 14, apoptosis-related cysteine peptidase [K04401; EC 3.4.22.-]
  KDSR (100016602): 3-ketodihydrosphingosine reductase [K04708; EC 1.1.1.102]
  TGM1 (100030812): transglutaminase 1 [K05619; EC 2.3.2.13]
  TGM3 (100022686): transglutaminase 3 [K05620; EC 2.3.2.13]
  TGM5 (100011026): transglutaminase 5 [K05622; EC 2.3.2.13]
  ABCA12 (100014307): ATP binding cassette subfamily [K05646]
  TJP1 (100021326): tight junction protein 1 [K05701]
  CLDN11 (100010018): claudin 11 [K06087]
  CLDN16 (100010701): claudin 16 [K06087]
  CLDN1 (100010748): claudin 1 [K06087]
  CLDN14 (100012574): claudin 14 [K06087]
  CLDN8 (100014424): claudin 8 [K06087]
  CLDN9 (100014921): claudin 9 [K06087]
  CLDN6 (100014960): claudin 6 [K06087]
  CLDN7 (100015309): claudin 7 [K06087]
  CLDN24 (100016236): putative claudin-24 [K06087]
  CLDN22 (100016275): claudin-22 [K06087]
  CLDN15 (100016738): claudin 15 [K06087]
  CLDN18 (100016892): claudin 18 [K06087]
  CLDN5 (100017552): claudin 5 [K06087]
  CLDN3 (100018879): claudin 3 [K06087]
  CLDN4 (100018944): claudin 4 [K06087]
  CLDN23 (100019024): claudin 23 [K06087]
  CLDN10 (100019829): claudin 10 [K06087]
  CLDN12 (100021321): claudin 12 [K06087]
  CLDN17 (100022771): claudin 17 [K06087]
  CLDN20 (100027478): claudin 20 [K06087]
  CLDN2 (100028537): claudin 2 [K06087]
  CLDN25 (100032182): claudin 25 [K06087]
  CLDN19 (100032684): claudin 19 [K06087]
  CLDN34 (103096525): claudin 34 [K06087]
  103103995: claudin-16-like [K06087]
  100014041: occludin-like [K06088]
  OCLN (100031291): occludin [K06088]
  COL4A3 (100021663): collagen type IV alpha 3 chain [K06237]
  COL4A4 (100021728): collagen type IV alpha 4 chain [K06237]
  COL4A2 (100023678): collagen type IV alpha 2 chain [K06237]
  COL4A1 (100023705): collagen type IV alpha 1 chain [K06237]
  COL4A5 (100025514): collagen alpha-5(IV) chain [K06237]
  LAMA3 (100011544): laminin subunit alpha 3 [K06240]
  LAMA5 (100026192): laminin subunit alpha 5 [K06240]
  LAMB3 (100021649): laminin subunit beta 3 [K06244]
  LAMC2 (100023967): laminin subunit gamma 2 [K06246]
  ITGA6 (100018376): integrin subunit alpha 6 [K06485]
  ITGB4 (100027264): integrin subunit beta 4 [K06525]
  DSG1 (100031147): desmoglein 1 [K07596]
  DSG2 (100031117): desmoglein 2 [K07597]
  DSG3 (100031131): desmoglein 3 [K07598]
  DSG4 (100031137): desmoglein 4 [K07599]
  DSC1 (100031155): desmocollin 1 [K07600]
  COL17A1 (100022232): collagen type XVII alpha [K07603]
  100013082: keratin, type I cuticular Ha1 [K07604]
  KRT9 (100013439): keratin 9 [K07604]
  100013489: keratin, type I cytoskeletal 9-like [K07604]
  100013532: keratin, type I cytoskeletal 9 [K07604]
  KRT19 (100013604): keratin, type I cytoskeletal 19 [K07604]
  KRT36 (100013686): keratin, type I cuticular Ha6 [K07604]
  KRT35 (100013722): keratin 35 [K07604]
  KRT32 (100013769): keratin 32 [K07604]
  100013807: keratin, type I cuticular Ha4-like [K07604]
  KRT38 (100013846): keratin, type I cuticular Ha8 [K07604]
  100013884: keratin, type I cuticular Ha8-like [K07604]
  KRT31 (100013930): keratin, type I cuticular Ha1 [K07604]
  KRT33A (100013969): keratin, type I cuticular Ha4-like [K07604]
  KRT27 (100014812): keratin, type I cytoskeletal 27 [K07604]
  KRT26 (100014845): keratin 26 [K07604]
  KRT25 (100014873): keratin, type I cytoskeletal 25 [K07604]
  KRT40 (100015077): keratin 40 [K07604]
  KRT39 (100015119): keratin, type I cuticular Ha4 [K07604]
  KRT23 (100015158): keratin 23 [K07604]
  KRT12 (100015250): keratin 12 [K07604]
  KRT10 (100015287): keratin, type I cytoskeletal 10 [K07604]
  100015328: keratin, type I cytoskeletal 10-like [K07604]
  100015374: keratin, type I cytoskeletal 10-like [K07604]
  KRT28 (100015421): keratin, type I cytoskeletal 28 [K07604]
  100015605: keratin, type I cytoskeletal 24-like [K07604]
  100015637: keratin, type I cytoskeletal 24-like [K07604]
  KRT20 (100616773): keratin 20 [K07604]
  KRT24 (100616958): keratin, type I cytoskeletal 24 [K07604]
  KRT13 (100617719): keratin, type I cytoskeletal 13 [K07604]
  100618392: keratin, type I cytoskeletal 42 [K07604]
  KRT17 (100618756): keratin, type I cytoskeletal 17 [K07604]
  KRT16 (100618832): keratin, type I cytoskeletal 16 [K07604]
  KRT15 (100619044): keratin, type I cytoskeletal 15 [K07604]
  KRT14 (100619366): keratin, type I cytoskeletal 14 [K07604]
  KRT18 (497044): keratin 18 [K07604]
  KRT3 (100009789): keratin, type II cytoskeletal 3 [K07605]
  KRT4 (100009831): keratin 4 [K07605]
  100009847: keratin, type II cytoskeletal 79-like [K07605]
  KRT79 (100009863): keratin, type II cytoskeletal 79 [K07605]
  KRT81 (100012075): keratin, type II cuticular Hb1 [K07605]
  100012288: keratin, type II cytoskeletal 75-like [K07605]
  KRT5 (100012364): keratin, type II cytoskeletal 5 [K07605]
  KRT86 (100026816): keratin 86 [K07605]
  KRT83 (100026833): keratin 83 [K07605]
  100026882: keratin, type II cytoskeletal 75-like [K07605]
  KRT1 (100032402): keratin, type II cytoskeletal 1 [K07605]
  KRT7 (103094162): keratin, type II cytoskeletal 7 [K07605]
  ALOX12B (100013747): arachidonate 12-lipoxygenase, 12R type [K08021; EC 1.13.11.-]
  100016477: serine protease 33-like [K08664; EC 3.4.21.-]
  100018359: serine protease 33-like [K08664; EC 3.4.21.-]
  ST14 (100021603): suppression of tumorigenicity 14 [K08670; EC 3.4.21.109]
  PCSK6 (100020955): proprotein convertase subtilisin/kexin type 6 [K08672; EC 3.4.21.-]
  EPHX2 (100030580): epoxide hydrolase 2 [K08726; EC 3.3.2.10, 3.1.3.76]
  SLC27A4 (100012879): solute carrier family 27 member 4 [K08745; EC 6.2.1.-]
  SLC27A1 (100013338): solute carrier family 27 member 1 [K08745; EC 6.2.1.-]
  JUP (100012969): junction plakoglobin [K10056]
  ELOVL1 (100014679): ELOVL fatty acid elongase 1 [K10247; EC 2.3.1.199]
  ELOVL4 (100017828): ELOVL fatty acid elongase 4 [K10249; EC 2.3.1.199]
  DSP (100027776): desmoplakin [K10381]
  DST (100018543): dystonin [K10382]
  EVPL (100026984): envoplakin [K10383]
  FLG (103106047): filaggrin [K10384]
  LORICRIN (100019077): loricrin [K10385]
  PPL (100026830): periplakin [K10386]
  PKP1 (100013844): plakophilin 1 [K10387]
  PLEC (100014955): plectin [K10388]
  PPP2R3B (100011289): protein phosphatase 2 regulatory subunit B''beta [K11583]
  PPP2R3C (100011688): protein phosphatase 2 regulatory subunit B''gamma [K11583]
  PPP2R3A (100016573): protein phosphatase 2 regulatory subunit B''alpha [K11583]
  PPP2R5D (100010758): protein phosphatase 2 regulatory subunit B'delta [K11584]
  PPP2R5A (100016488): protein phosphatase 2 regulatory subunit B'alpha [K11584]
  PPP2R5C (100017824): protein phosphatase 2 regulatory subunit B'gamma [K11584]
  PPP2R5E (100022186): protein phosphatase 2 regulatory subunit B'epsilon [K11584]
  PKP2 (100012832): plakophilin 2 [K12642]
  ABHD5 (100032217): abhydrolase domain containing 5 [K13699; EC 2.3.1.51]
  COL7A1 (100027049): collagen type VII alpha [K16628]
  PNPLA1 (100028911): patatin like phospholipase domain containing 1 [K16813; EC 2.3.1.296]
  GBA2 (100028038): glucosylceramidase beta 2 [K17108; EC 3.2.1.45]
  S100A10 (100016292): S100 calcium binding protein A10 [K17274]
  CYP4F22 (100013319): cytochrome P450 4F22 [K17731; EC 1.14.14.177]
  TCHH (100019329): trichohyalin [K18626]
  ALOXE3 (100014706): arachidonate lipoxygenase 3 [K18684; EC 4.2.1.152, 5.4.4.7]
  103100001: protein S100-A7 [K21126]
  S100A8 (100019238): protein S100-A8 [K21127]
  103099097: protein S100-A12-like [K21128]
  EPHX3 (100012757): epoxide hydrolase 3 [K22368; EC 3.3.2.10]
  CDSN (100024658): corneodesmosin [K23457]
  103093607: hornerin-like [K23757]
  S100A1 (100014681): protein S100-A1 [K23758]
  S100A2 (100619510): protein S100-A2 [K23759]
  S100A3 (100019470): protein S100-A3 [K23760]
  S100A4 (100014492): protein S100-A4 [K23761]
  100019435: protein S100-A6 [K23764]
  S100A13 (100014649): protein S100-A11/13 [K23765]
  S100A11 (100016326): protein S100-A11/13 [K23765]
  S100A12 (103098930): protein S100-A12 [K23766]
  S100A16 (100019510): protein S100-A16 [K23768]
  TCHHL1 (100617572): trichohyalin-like protein 1 [K23769]
  ASPRV1 (100032832): aspartic peptidase, retroviral-like 1 [K24552; EC 3.4.23.-]
  CERS3 (100020588): ceramide synthase 3 [K24622; EC 2.3.1.297, 2.3.1.298]
  IVL (103096090): involucrin [K28330]
  100018648: cornifin-like [K28331]
  107651024: late cornified envelope protein 1F-like [K28332]
  KAZN (100010076): kazrin [K28344]

The pathway described above: Cornified envelope formation - Monodelphis domestica (gray short-tailed opossum)
KEGG pathway mdo04382
Class: Organismal Systems > Development and regeneration
